Pathway: Glycine, serine and threonine metabolism - Juglans regia (English walnut)
KEGG pathway jre00260
Organism: Juglans regia (English walnut) (Eukaryotes > Plants > Eudicots > Walnut family)
Derived from the reference map by orthology, which does not show that the pathway is active here.
Class: Metabolism > Amino acid metabolism

[Threonine biosynthesis, aspartate => homoserine => threonine (module M00018, complete in this genome)]
1. L-Aspartate => 4-Phospho-L-aspartate. ATP + L-Aspartate <=> ADP + 4-Phospho-L-aspartate (R00480, EC 2.7.2.4). Catalysed by aspartate kinase: 109001299, 109005503, 109015548; bifunctional aspartokinase / homoserine dehydrogenase 1: 108998779, 109001407.
2. 4-Phospho-L-aspartate => L-Aspartate 4-semialdehyde. L-Aspartate 4-semialdehyde + Orthophosphate + NADP+ <=> 4-Phospho-L-aspartate + NADPH + H+ (R02291, EC 1.2.1.11). Catalysed by aspartate-semialdehyde dehydrogenase: 108986474.
3. L-Aspartate 4-semialdehyde <=> L-Homoserine. L-Homoserine + NAD+ <=> L-Aspartate 4-semialdehyde + NADH + H+ (R01773, EC 1.1.1.3). Catalysed by bifunctional aspartokinase / homoserine dehydrogenase 1: 108998779, 109001407. Alternatively: L-Homoserine + NADP+ <=> L-Aspartate 4-semialdehyde + NADPH + H+ (R01775, EC 1.1.1.3). Catalysed by bifunctional aspartokinase / homoserine dehydrogenase 1: 108998779, 109001407.
4. L-Homoserine => O-Phospho-L-homoserine. ATP + L-Homoserine <=> ADP + O-Phospho-L-homoserine (R01771, EC 2.7.1.39). Catalysed by homoserine kinase: 108997474, 109006661.
5. O-Phospho-L-homoserine => L-Threonine. O-Phospho-L-homoserine + H2O <=> L-Threonine + Orthophosphate (R01466, EC 4.2.3.1). Catalysed by threonine synthase: 109002004, 109017362.

[Serine biosynthesis, glycerate-3P => serine (module M00020, complete in this genome)]
1. 3-Phospho-D-glycerate <=> 3-Phosphonooxypyruvate. 3-Phospho-D-glycerate + NAD+ <=> 3-Phosphonooxypyruvate + NADH + H+ (R01513, EC 1.1.1.95). Catalysed by D-3-phosphoglycerate dehydrogenase / 2-oxoglutarate reductase: 108983060, 108996167, 109013564.
2. 3-Phosphonooxypyruvate <=> O-Phospho-L-serine. O-Phospho-L-serine + 2-Oxoglutarate <=> 3-Phosphonooxypyruvate + L-Glutamate (R04173, EC 2.6.1.52). Catalysed by phosphoserine aminotransferase: 109014128, 109017509.
3. O-Phospho-L-serine => L-Serine. O-Phospho-L-serine + H2O <=> L-Serine + Orthophosphate (R00582, EC 3.1.3.3). Catalysed by phosphoserine phosphatase: 108994213.

[Betaine biosynthesis, choline => betaine (module M00555, complete in this genome)]
1. Choline => Betaine aldehyde. Choline + Oxygen + 2 Reduced ferredoxin + 2 H+ <=> Betaine aldehyde + 2 H2O + 2 Oxidized ferredoxin (R07409, EC 1.14.15.7). Catalysed by choline monooxygenase: 108980718.
2. Betaine aldehyde => Betaine. Betaine aldehyde + NAD+ + H2O <=> Betaine + NADH + 2 H+ (R02565, EC 1.2.1.8). Catalysed by betaine-aldehyde dehydrogenase: 108999250; aldehyde dehydrogenase family 7 member A1: 109009030. Alternatively: Betaine aldehyde + NADP+ + H2O <=> Betaine + NADPH + 2 H+ (R02566, EC 1.2.1.8). Catalysed by betaine-aldehyde dehydrogenase: 108999250; aldehyde dehydrogenase family 7 member A1: 109009030.

[Glycine cleavage system (module M00621, complete in this genome)]
1. Glycine + Lipoylprotein <=> [Protein]-S8-aminomethyldihydrolipoyllysine + CO2 (R03425, EC 1.4.4.2). Catalysed by glycine cleavage system P protein (glycine dehydrogenase): 109009676.
2. [Protein]-S8-aminomethyldihydrolipoyllysine + Tetrahydrofolate <=> Dihydrolipoylprotein + 5,10-Methylenetetrahydrofolate + Ammonia (R04125, EC 2.1.2.10). Catalysed by glycine cleavage system T protein (aminomethyltransferase): 109012562, 109012601.
3. Dihydrolipoylprotein => Lipoylprotein. Dihydrolipoylprotein + NAD+ <=> Lipoylprotein + NADH + H+ (R03815, EC 1.8.1.4). Catalysed by dihydrolipoyl dehydrogenase: 108979233, 108986181, 108994825.
4. From the substrate of step 2: Glycine + Tetrahydrofolate => Ammonia + 5,10-Methylenetetrahydrofolate. Glycine + Tetrahydrofolate + NAD+ <=> 5,10-Methylenetetrahydrofolate + Ammonia + CO2 + NADH + H+ (R01221, EC 1.4.1.27). Catalysed by glycine cleavage system P protein (glycine dehydrogenase): 109009676; dihydrolipoyl dehydrogenase: 108979233, 108986181, 108994825; glycine cleavage system T protein (aminomethyltransferase): 109012562, 109012601; glycine cleavage system H protein: 108994095, 109003585, 109007409, 109020964, 118345732.

[Betaine degradation, bacteria, betaine => pyruvate (module M00975, partly present)]
1. Betaine => N,N-Dimethylglycine. Reaction R13016. No gene is listed for this step.
2. N,N-Dimethylglycine => Sarcosine. Reaction R01564 or R01565 or R13028. No gene is listed for this step.
3. Sarcosine => Glycine. Sarcosine + H2O + Oxygen <=> Glycine + Formaldehyde + Hydrogen peroxide (R00610, EC 1.5.3.1). Catalysed by sarcosine oxidase / L-pipecolate oxidase: 108988729, 109009560.
4. Glycine <=> L-Serine. 5,10-Methylenetetrahydrofolate + Glycine + H2O <=> Tetrahydrofolate + L-Serine (R00945, EC 2.1.2.1). Catalysed by glycine hydroxymethyltransferase: 108981297, 108984655, 108992466, 109003384, 109003386, 109004915, 109007018, 109008438, 109011697, 109012448.
5. L-Serine => Pyruvate. L-Serine <=> Pyruvate + Ammonia (R00220, EC 4.3.1.19). Catalysed by threonine dehydratase: 108985026, 109008462.

[Further reactions]
- L-Threonine <=> Glycine. L-Threonine <=> Glycine + Acetaldehyde (R00751, EC 4.1.2.48). Catalysed by threonine aldolase: 109004212, 109018377, 118343817, 118343818, 118346050.
- Aminoacetone => Methylglyoxal. Aminoacetone + H2O + Oxygen <=> Methylglyoxal + Ammonia + Hydrogen peroxide (R02529, EC 1.4.3.21). Catalysed by primary-amine oxidase: 108981394, 108981457, 108989738, 109005849, 109005850, 109011198.
- Glycine <=> Glyoxylate. Glycine + 2-Oxoglutarate <=> Glyoxylate + L-Glutamate (R00372, EC 2.6.1.4, 2.6.1.44). Catalysed by alanine-glyoxylate transaminase / (R)-3-amino-2-methylpropionate-pyruvate transaminase: 108982628, 108985282, 108990021, 108996966; alanine-glyoxylate transaminase / serine-glyoxylate transaminase / serine-pyruvate transaminase: 108994646, 108999263; glutamate--glyoxylate aminotransferase: 108985586, 108989739.
- Glycine <=> L-Allothreonine. L-Allothreonine <=> Glycine + Acetaldehyde (R06171, EC 4.1.2.48). Catalysed by threonine aldolase: 109004212, 109018377, 118343817, 118343818, 118346050.
- L-Threonine => 2-Oxobutanoate. L-Threonine <=> 2-Oxobutanoate + Ammonia (R00996, EC 4.3.1.19). Catalysed by threonine dehydratase: 108985026, 109008462.
- L-Serine <=> Hydroxypyruvate. L-Serine + Pyruvate <=> Hydroxypyruvate + L-Alanine (R00585, EC 2.6.1.51). Catalysed by alanine-glyoxylate transaminase / serine-glyoxylate transaminase / serine-pyruvate transaminase: 108994646, 108999263.
- L-Serine <=> Glycine. L-Serine + Glyoxylate <=> Hydroxypyruvate + Glycine (R00588, EC 2.6.1.45). Catalysed by alanine-glyoxylate transaminase / serine-glyoxylate transaminase / serine-pyruvate transaminase: 108994646, 108999263.
- L-Serine <=> D-Serine (R00589, EC 5.1.1.18). Catalysed by serine racemase: 109014449.
- L-Serine => L-Tryptophan. L-Serine + Indoleglycerol phosphate <=> L-Tryptophan + D-Glyceraldehyde 3-phosphate + H2O (R02722, EC 4.2.1.20). Catalysed by tryptophan synthase alpha chain: 108994562, 108996052, 109008784; tryptophan synthase beta chain: 108983753, 108993551, 109003926, 109012576, 109020008; tryptophan synthase beta chain: 109001340.
- D-Glycerate <=> Hydroxypyruvate. D-Glycerate + NAD+ <=> Hydroxypyruvate + NADH + H+ (R01388, EC 1.1.1.29, 1.1.1.81). Catalysed by glycerate dehydrogenase: 108993417; glyoxylate/hydroxypyruvate reductase: 108981831, 108990844.
- D-Glycerate <=> Hydroxypyruvate. D-Glycerate + NADP+ <=> Hydroxypyruvate + NADPH + H+ (R01392, EC 1.1.1.79, 1.1.1.81). Catalysed by glyoxylate/hydroxypyruvate reductase: 108981831, 108990844.
- D-Glycerate => 3-Phospho-D-glycerate. ATP + D-Glycerate <=> ADP + 3-Phospho-D-glycerate (R01514, EC 2.7.1.31). Catalysed by D-glycerate 3-kinase: 109011010.
- 2-Phospho-D-glycerate <=> 3-Phospho-D-glycerate (R01518, EC 5.4.2.11, 5.4.2.12). Catalysed by 2,3-bisphosphoglycerate-dependent phosphoglycerate mutase: 108997197, 109012462; 2,3-bisphosphoglycerate-independent phosphoglycerate mutase: 108990002; 2,3-bisphosphoglycerate-dependent phosphoglycerate mutase: 109018973, 109019842.

[Modules complete in this genome]
- Serine biosynthesis, glycerate-3P => serine (M00020)
- Threonine biosynthesis, aspartate => homoserine => threonine (M00018)
- Betaine biosynthesis, choline => betaine (M00555)
- Glycine cleavage system (M00621)
